Organism: Marinobacter vulgaris. Proteins placed by automatic annotation (unreviewed entries).

Other members. Genes: lspA (DIT71_15875, A0A2V3ZKC1)

Pathway: lipoprotein biosynthesis (signal peptide cleavage) (protein modification) in Marinobacter vulgaris.
